Organism: Ruthenibacterium lactatiformans. Proteins placed by automatic annotation (unreviewed entries).

Other members. Genes: acpP (TQ39_12005, A0A0D8IYU3)

Pathway: fatty acid biosynthesis (lipid metabolism) in Ruthenibacterium lactatiformans.
